CTP biosynthesis via salvage pathway in Deinococcus gobiensis I-0

Class: Pyrimidine metabolism. Proteins placed by automatic annotation (unreviewed entries).

Sub-pathway: CTP from cytidine
Step 1 of 3: uridine/cytidine kinase (EC 2.7.1.48). Genes: udk (DGo_CA2728, H8GUH2)
  cytidine + ATP = CMP + ADP + H(+) [RHEA:24674]
  uridine + ATP = UMP + ADP + H(+) [RHEA:16825]
